A KEGG organism pathway
Organism: Acetobacter sp. JWB (Prokaryotes > Bacteria > Alphaproteobacteria > Acetobacter)
The steps and any description are KEGG's general ones. This genome's genes are matched to them by orthology.

Reactions:
* Trinitrotoluene => 4-Hydroxylamino-2,6-dinitrotoluene. Trinitrotoluene + 2 NADPH + 2 H+ <=> 4-Hydroxylamino-2,6-dinitrotoluene + 2 NADP+ + H2O (R08014, EC 1.-.-.-). Catalysed by nitroreductase / dihydropteridine reductase: DS739_04255; N-ethylmaleimide reductase: DS739_13415, DS739_08020.
* Trinitrotoluene => 4-Hydroxylamino-2,6-dinitrotoluene. Trinitrotoluene + 2 NADH + 2 H+ <=> 4-Hydroxylamino-2,6-dinitrotoluene + 2 NAD+ + H2O (R08017, EC 1.-.-.-). Catalysed by nitroreductase / dihydropteridine reductase: DS739_04255; N-ethylmaleimide reductase: DS739_13415, DS739_08020.
* Trinitrotoluene => 2-Hydroxylamino-4,6-dinitrotoluene. Trinitrotoluene + 2 NADH + 2 H+ <=> 2-Hydroxylamino-4,6-dinitrotoluene + 2 NAD+ + H2O (R08042, EC 1.-.-.-). Catalysed by nitroreductase / dihydropteridine reductase: DS739_04255; N-ethylmaleimide reductase: DS739_13415, DS739_08020.

This pathway is Nitrotoluene degradation - Acetobacter sp. JWB.
KEGG pathway acet00633
Class: Metabolism > Xenobiotics biodegradation and metabolism
